L-histidine degradation into L-glutamate in Actinomadura coerulea

Class: Amino-acid degradation. Proteins placed by automatic annotation (unreviewed entries).

Sub-pathway: N-formimidoyl-L-glutamate from L-histidine
Step 1 of 3: histidine ammonia-lyase (EC 4.3.1.3). Genes: BKA00_007615 (A0A7X0G774)
  L-histidine = trans-urocanate + NH4(+) [RHEA:21232]
Step 2 of 3: urocanate hydratase (EC 4.2.1.49). Genes: hutU (BKA00_007616, A0A7X0G8T7)
  4-imidazolone-5-propanoate = trans-urocanate + H2O [RHEA:13101]
Step 3 of 3: imidazolonepropionase (EC 3.5.2.7). Genes: hutI (BKA00_007619, A0A7X0G8Y9)
  4-imidazolone-5-propanoate + H2O = N-formimidoyl-L-glutamate [RHEA:23660]
